Ribosome - Psychrobacter urativorans
KEGG pathway pur03010
Organism: Psychrobacter urativorans (Prokaryotes > Bacteria > other Gammaproteobacteria > Psychrobacter)
The steps and any description are KEGG's general ones. This genome's genes are matched to them by orthology.
Class: Genetic Information Processing > Translation

[Genes]
  rpsA (AOC03_10835): 30S ribosomal protein S1 [K02945]
  AOC03_08390: 30S ribosomal protein S2 [K02967]
  AOC03_03800: 30S ribosomal protein S3 [K02982]
  AOC03_03710: 30S ribosomal protein S4 [K02986]
  AOC03_03745: 30S ribosomal protein S5 [K02988]
  AOC03_11090: 30S ribosomal protein S6 [K02990]
  AOC03_05000: 30S ribosomal protein S7 [K02992]
  AOC03_03760: 30S ribosomal protein S8 [K02994]
  AOC03_03020: 30S ribosomal protein S9 [K02996]
  rpsJ (AOC03_03835): 30S ribosomal protein S10 [K02946]
  AOC03_03715: 30S ribosomal protein S11 [K02948]
  AOC03_05005: 30S ribosomal protein S12 [K02950]
  AOC03_03720: 30S ribosomal protein S13 [K02952]
  AOC03_03765: 30S ribosomal protein S14 [K02954]
  AOC03_06805: 30S ribosomal protein S15 [K02956]
  rpsP (AOC03_05645): 30S ribosomal protein S16 [K02959]
  AOC03_03785: 30S ribosomal protein S17 [K02961]
  rpsR (AOC03_11085): 30S ribosomal protein S18 [K02963]
  AOC03_03810: 30S ribosomal protein S19 [K02965]
  AOC03_10865: 30S ribosomal protein S20 [K02968]
  rpsU (AOC03_07600): 30S ribosomal protein S21 [K02970]
  AOC03_04965: 50S ribosomal protein L1 [K02863]
  AOC03_03815: 50S ribosomal protein L2 [K02886]
  AOC03_03830: 50S ribosomal protein L3 [K02906]
  rplD (AOC03_03825): 50S ribosomal protein L4 [K02926]
  AOC03_03770: 50S ribosomal protein L5 [K02931]
  AOC03_03755: 50S ribosomal protein L6 [K02933]
  rplL (AOC03_04955): 50S ribosomal protein L7/L12 [K02935]
  rplI (AOC03_11080): 50S ribosomal protein L9 [K02939]
  AOC03_04960: 50S ribosomal protein L10 [K02864]
  AOC03_04970: 50S ribosomal protein L11 [K02867]
  AOC03_03015: 50S ribosomal protein L13 [K02871]
  AOC03_03780: 50S ribosomal protein L14 [K02874]
  AOC03_03735: 50S ribosomal protein L15 [K02876]
  AOC03_03795: 50S ribosomal protein L16 [K02878]
  rplQ (AOC03_03700): 50S ribosomal protein L17 [K02879]
  AOC03_03750: 50S ribosomal protein L18 [K02881]
  AOC03_05630: 50S ribosomal protein L19 [K02884]
  rplT (AOC03_05530): 50S ribosomal protein L20 [K02887]
  rplU (AOC03_03320): 50S ribosomal protein L21 [K02888]
  AOC03_03805: 50S ribosomal protein L22 [K02890]
  AOC03_03820: 50S ribosomal protein L23 [K02892]
  rplX (AOC03_03775): 50S ribosomal protein L24 [K02895]
  AOC03_07335: 50S ribosomal protein L25 [K02897]
  rpmA (AOC03_03315): 50S ribosomal protein L27 [K02899]
  rpmB (AOC03_04030): 50S ribosomal protein L28 [K02902]
  AOC03_03790: 50S ribosomal protein L29 [K02904]
  rpmD (AOC03_03740): 50S ribosomal protein L30 [K02907]
  AOC03_05100: 50S ribosomal protein L31 [K02909]
  rpmF (AOC03_03680): 50S ribosomal protein L32 [K02911]
  rpmG (AOC03_04035): 50S ribosomal protein L33 [K02913]
  rpmH (AOC03_06450): 50S ribosomal protein L34 [K02914]
  AOC03_05535: 50S ribosomal protein L35 [K02916]
  AOC03_03725: 50S ribosomal protein L36 [K02919]
  AOC03_03480: 16S ribosomal RNA [K01977]
  AOC03_06150: 16S ribosomal RNA [K01977]
  AOC03_06075: 16S ribosomal RNA [K01977]
  AOC03_05350: 16S ribosomal RNA [K01977]
  AOC03_06125: 16S ribosomal RNA [K01977]
  AOC03_06100: 16S ribosomal RNA [K01977]
  AOC03_03465: 23S ribosomal RNA [K01980]
  AOC03_06060: 23S ribosomal RNA [K01980]
  AOC03_06110: 23S ribosomal RNA [K01980]
  AOC03_06085: 23S ribosomal RNA [K01980]
  AOC03_05335: 23S ribosomal RNA [K01980]
  AOC03_06135: 23S ribosomal RNA [K01980]
  AOC03_05330: 5S ribosomal RNA [K01985]
  AOC03_06130: 5S ribosomal RNA [K01985]
  AOC03_06055: 5S ribosomal RNA [K01985]
  AOC03_06080: 5S ribosomal RNA [K01985]
  AOC03_06105: 5S ribosomal RNA [K01985]
  AOC03_03460: 5S ribosomal RNA [K01985]
